IMP biosynthesis via de novo pathway in Companilactobacillus zhachilii

Class: Purine metabolism. Proteins placed by automatic annotation (unreviewed entries).

Sub-pathway: IMP from 5-formamido-1-(5-phospho-D-ribosyl)imidazole-4-carboxamide
Step 1 of 1: IMP cyclohydrolase (EC 3.5.4.10); phosphoribosylaminoimidazolecarboxamide formyltransferase (EC 2.1.2.3). Genes: purH (D1B17_07400, A0A386PR71)
  IMP + H2O = 5-formamido-1-(5-phospho-D-ribosyl)imidazole-4-carboxamide [RHEA:18445]
  (6R)-10-formyltetrahydrofolate + 5-amino-1-(5-phospho-beta-D-ribosyl)imidazole-4-carboxamide = 5-formamido-1-(5-phospho-D-ribosyl)imidazole-4-carboxamide + (6S)-5,6,7,8-tetrahydrofolate [RHEA:22192]

Sub-pathway: N(1)-(5-phospho-D-ribosyl)glycinamide from 5-phospho-alpha-D-ribose 1-diphosphate
Step 1 of 2: amidophosphoribosyltransferase (EC 2.4.2.14). Genes: purF (D1B17_07415, A0A386PRC8)
  5-phospho-beta-D-ribosylamine + L-glutamate + diphosphate = 5-phospho-alpha-D-ribose 1-diphosphate + L-glutamine + H2O [RHEA:14905]
Step 2 of 2: phosphoribosylamine--glycine ligase (EC 6.3.4.13). Genes: purD (D1B17_07395, A0A386PVH2)
  5-phospho-beta-D-ribosylamine + glycine + ATP = N(1)-(5-phospho-beta-D-ribosyl)glycinamide + ADP + phosphate + H(+) [RHEA:17453]

Sub-pathway: N(2)-formyl-N(1)-(5-phospho-D-ribosyl)glycinamide from N(1)-(5-phospho-D-ribosyl)glycinamide (10-formyl THF route)
Step 1 of 1: phosphoribosylglycinamide formyltransferase 1 (EC 2.1.2.2). Genes: purN (D1B17_07405, A0A386PSM4)
  N(1)-(5-phospho-beta-D-ribosyl)glycinamide + (6R)-10-formyltetrahydrofolate = N(2)-formyl-N(1)-(5-phospho-beta-D-ribosyl)glycinamide + (6S)-5,6,7,8-tetrahydrofolate + H(+) [RHEA:15053]

Sub-pathway: 5-amino-1-(5-phospho-D-ribosyl)imidazole from N(2)-formyl-N(1)-(5-phospho-D-ribosyl)glycinamide
Step 1 of 2: phosphoribosylformylglycinamidine synthase (EC 6.3.5.3). Genes: purL (D1B17_07420, A0A386PUA4), purS (D1B17_07430, A0A386PVI8)
  N(2)-formyl-N(1)-(5-phospho-beta-D-ribosyl)glycinamide + L-glutamine + ATP + H2O = 2-formamido-N(1)-(5-O-phospho-beta-D-ribosyl)acetamidine + L-glutamate + ADP + phosphate + H(+) [RHEA:17129]
Step 1 of 2: phosphoribosylformylglycinamidine synthase (EC 6.3.5.3); glutaminase (EC 3.5.1.2). Genes: purQ (D1B17_07425, A0A386PRA7)
  N(2)-formyl-N(1)-(5-phospho-beta-D-ribosyl)glycinamide + L-glutamine + ATP + H2O = 2-formamido-N(1)-(5-O-phospho-beta-D-ribosyl)acetamidine + L-glutamate + ADP + phosphate + H(+) [RHEA:17129]
  L-glutamine + H2O = L-glutamate + NH4(+) [RHEA:15889]
Step 2 of 2: phosphoribosylformylglycinamidine cyclo-ligase (EC 6.3.3.1). Genes: purM (D1B17_07410, A0A386PUU1)
  2-formamido-N(1)-(5-O-phospho-beta-D-ribosyl)acetamidine + ATP = 5-amino-1-(5-phospho-beta-D-ribosyl)imidazole + ADP + phosphate + H(+) [RHEA:23032]

Sub-pathway: 5-amino-1-(5-phospho-D-ribosyl)imidazole-4-carboxylate from 5-amino-1-(5-phospho-D-ribosyl)imidazole (N5-CAIR route)
Step 1 of 2: 5-(carboxyamino)imidazole ribonucleotide synthase (EC 6.3.4.18). Genes: purK (D1B17_07440, A0A386PTQ0)
  5-amino-1-(5-phospho-beta-D-ribosyl)imidazole + hydrogencarbonate + ATP = 5-carboxyamino-1-(5-phospho-D-ribosyl)imidazole + ADP + phosphate + 2 H(+) [RHEA:19317]
Step 2 of 2: 5-(carboxyamino)imidazole ribonucleotide mutase (EC 5.4.99.18). Genes: purE (D1B17_07445, A0A386PUA9)
  5-carboxyamino-1-(5-phospho-D-ribosyl)imidazole + H(+) = 5-amino-1-(5-phospho-D-ribosyl)imidazole-4-carboxylate [RHEA:13193]

Sub-pathway: 5-amino-1-(5-phospho-D-ribosyl)imidazole-4-carboxamide from 5-amino-1-(5-phospho-D-ribosyl)imidazole-4-carboxylate
Step 1 of 2: phosphoribosylaminoimidazolesuccinocarboxamide synthase (EC 6.3.2.6). Genes: purC (D1B17_07435, A0A386PXK7)
  5-amino-1-(5-phospho-D-ribosyl)imidazole-4-carboxylate + L-aspartate + ATP = (2S)-2-[5-amino-1-(5-phospho-beta-D-ribosyl)imidazole-4-carboxamido]succinate + ADP + phosphate + 2 H(+) [RHEA:22628]
Step 2 of 2: adenylosuccinate lyase (EC 4.3.2.2). Genes: purB (D1B17_09830, A0A386PVE3)
  (2S)-2-[5-amino-1-(5-phospho-beta-D-ribosyl)imidazole-4-carboxamido]succinate = 5-amino-1-(5-phospho-beta-D-ribosyl)imidazole-4-carboxamide + fumarate [RHEA:23920]
  N(6)-(1,2-dicarboxyethyl)-AMP = fumarate + AMP [RHEA:16853]
